Protein translocation > mitochondrion > inner mitochondrion membrane TIM22 insertion system > component Tim9
Tripterygium wilfordii, MapMan bin assignment (PLAZA 5.0)

Identifier: 23.2.4.3
Parent bin: Protein translocation > mitochondrion > inner mitochondrion membrane TIM22 insertion system

Genes assigned to this bin (3):
- TWI75G0870
- TWI31G1113
- TWI36G0288
